GMP biosynthesis in Asticcacaulis excentricus CB 48

Class: Purine metabolism. Proteins placed by automatic annotation (unreviewed entries).

Sub-pathway: GMP from XMP (L-Gln route)
Step 1 of 1: GMP synthase (glutamine-hydrolyzing) (EC 6.3.5.2). Genes: guaA (Astex_2656, E8RS30)
  XMP + L-glutamine + ATP + H2O = GMP + L-glutamate + AMP + diphosphate + 2 H(+) [RHEA:11680]
